rpsa
Organism: Xenopus tropicalis
Protein name: Small ribosomal subunit protein uS2

Ligands in cell-cell communication lists:
- app: listed by ConnectomeDB2025; inferred from the human pair; PMID 24990253
- lama1: listed by ConnectomeDB2025; inferred from the human pair; PMID 2970671
- lama2: listed by ConnectomeDB2025; inferred from the human pair; PMID 2970671
- lamb2: listed by ConnectomeDB2025; inferred from the human pair; PMID 2970671
- prnp: listed by ConnectomeDB2025; inferred from the human pair; PMID 15246873